Protein lipoylation via exogenous pathway in Paenibacillus methanolicus

Class: Protein modification. Proteins placed by automatic annotation (unreviewed entries).

Sub-pathway: protein N(6)-(lipoyl)lysine from lipoate
Step 1 of 2: lipoate--protein ligase (EC 6.3.1.20). Genes: BCM02_11774 (A0A5S5BRN3)
  L-lysyl-[lipoyl-carrier protein] + (R)-lipoate + ATP = N(6)-[(R)-lipoyl]-L-lysyl-[lipoyl-carrier protein] + AMP + diphosphate + H(+) [RHEA:49288]
